Organism: Zoysia japonica ssp. nagirizaki
Source: MapMan bin assignment (PLAZA 5.0)

Adenylate isopentenyltransferase (7):
Zjn_sc00014.1.g08080.1.am.mk, Zjn_sc00013.1.g07980.1.am.mk, Zjn_sc00011.1.g00440.1.am.mk, Zjn_sc00120.1.g00120.1.am.mk, Zjn_sc00027.1.g02560.1.sm.mk, Zjn_sc00090.1.g00140.1.am.mk, Zjn_sc11730.1.g00010.1.am.mk

Phosphoribohydrolase (17):
Zjn_sc00056.1.g02500.1.am.mk, Zjn_sc00007.1.g11860.1.sm.mk, Zjn_sc00029.1.g03830.1.am.mkhc, Zjn_sc00041.1.g02500.1.am.mk, Zjn_sc00014.1.g00930.1.sm.mk, Zjn_sc00012.1.g00390.1.sm.mkhc, Zjn_sc00114.1.g00600.1.sm.mk, Zjn_sc00017.1.g07010.1.sm.mk, Zjn_sc00014.1.g10500.1.sm.mkhc, Zjn_sc00004.1.g04630.1.am.mkhc, Zjn_sc00012.1.g02870.1.sm.mkhc, Zjn_sc00037.1.g01480.1.sm.mkhc, Zjn_sc00041.1.g02550.1.am.mk, Zjn_sc00027.1.g00230.1.am.mk, Zjn_sc00036.1.g03440.1.am.mkhc, Zjn_sc00013.1.g01010.1.sm.mk, Zjn_sc00020.1.g05040.1.sm.mk

MapMan bin: Phytohormone action > cytokinin > biosynthesis
Identifier: 11.4.1
Parent bin: Phytohormone action > cytokinin
Child terms with annotated genes: Phytohormone action > cytokinin > biosynthesis > adenylate isopentenyltransferase (7); Phytohormone action > cytokinin > biosynthesis > cytokinin phosphoribohydrolase (17)
